Geraniol degradation in Chryseobacterium manosquense
Subsystem of 2754694.3 (emmamglass/ProbioticsAndWomensHealth), a genome-scale metabolic model of Chryseobacterium manosquense. It holds 4 reactions and 5 genes.
The model file names no subsystems; reactions are grouped by the subsystem or pathway that their identifiers have in BiGG, VMH, KEGG or MetaCyc, so a group may be only a fragment of its pathway.
Identifiers like cben:EG339_23085 are KEGG genes, often of other species, which seem to stand in for this genome's matching genes.

1. 3-hydroxy-5-methylhex-4-enoyl-CoA:NAD+ oxidoreductase (rxn07883_c), EC 1.1.1.35
   3-Hydroxy-5-methylhex-4-enoyl-CoA + NAD <=> 5-Methyl-3-oxo-4-hexenoyl-CoA + NADH + H+  (cytosol)
   Genes: ctak:4412677_00646 or cben:EG339_23085

2. 3-methylcrotonyl-CoA:acetyl-CoA C-acyltransferase (rxn07884_c), EC 2.3.1.-, 2.3.1.16
   5-Methyl-3-oxo-4-hexenoyl-CoA + CoA <=> Dimethylacryloyl-CoA + Acetyl-CoA  (cytosol)
   Genes: chrs:EAG08_00010 or ctak:4412677_00788

3. 7-methyl-3-oxo-6-octenoyl-CoA:acetyl-CoA C-acyltransferase (rxn07880_c), EC 2.3.1.-, 2.3.1.16
   7-Methyl-3-oxo-6-octenoyl-CoA + CoA <=> 5-Methylhex-4-enoyl-CoA + Acetyl-CoA  (cytosol)
   Genes: chrs:EAG08_00010 or ctak:4412677_00788

4. 3-Hydroxy-3-(4-Methylpent-3-En-1-Yl)Glutaryl-Coa Acetate-Lyase (7-Methyl-3-Oxooct-6-Enoyl-Coa-Forming) (rxn07879_c), EC 4.1.3.26, 4.1.3.4
   3-Hydroxy-3-(4-methylpent-3-en-1-yl)glutaryl-CoA <=> 7-Methyl-3-oxo-6-octenoyl-CoA + Acetate  (cytosol)
   Genes: fba:FIC_00098

Genes: chrs:EAG08_00010, ctak:4412677_00788, ctak:4412677_00646, cben:EG339_23085, fba:FIC_00098